Organism: Utricularia gibba
Source: MapMan bin assignment (PLAZA 5.0)

Genes assigned to this bin (1):
- unitig_747.g21947

MapMan bin: DNA damage response > nonhomologous end-joining (NHEJ) repair > protein ADP-ribosyltransferase (PARP3)
Identifier: 14.4.4
Parent bin: DNA damage response > nonhomologous end-joining (NHEJ) repair
